Ribosome - Sulfobacillus acidophilus TPY
KEGG pathway say03010
Organism: Sulfobacillus acidophilus TPY (Prokaryotes > Bacteria > Clostridia > Sulfobacillus)
Derived from the reference map by orthology, which does not show that the pathway is active here.
Class: Genetic Information Processing > Translation

Genes:
* TPY_R001: 16S ribosomal RNA [K01977]
* TPY_R004: 16S ribosomal RNA [K01977]
* TPY_R007: 16S ribosomal RNA [K01977]
* TPY_R010: 16S ribosomal RNA [K01977]
* TPY_R013: 16S ribosomal RNA [K01977]
* TPY_R002: 23S ribosomal RNA [K01980]
* TPY_R005: 23S ribosomal RNA [K01980]
* TPY_R008: 23S ribosomal RNA [K01980]
* TPY_R011: 23S ribosomal RNA [K01980]
* TPY_R014: 23S ribosomal RNA [K01980]
* TPY_R003: 5S ribosomal RNA [K01985]
* TPY_R006: 5S ribosomal RNA [K01985]
* TPY_R009: 5S ribosomal RNA [K01985]
* TPY_R012: 5S ribosomal RNA [K01985]
* TPY_R015: 5S ribosomal RNA [K01985]
* rplA (TPY_0301): large subunit ribosomal protein L1 [K02863]
* rplJ (TPY_0313): large subunit ribosomal protein L10 [K02864]
* rplK (TPY_0300): large subunit ribosomal protein L11 [K02867]
* rplM (TPY_0368): large subunit ribosomal protein L13 [K02871]
* rplN (TPY_0333): large subunit ribosomal protein L14 [K02874]
* rplO (TPY_0342): large subunit ribosomal protein L15 [K02876]
* rplP (TPY_0330): large subunit ribosomal protein L16 [K02878]
* rplQ (TPY_0351): large subunit ribosomal protein L17 [K02879]
* rplR (TPY_0339): large subunit ribosomal protein L18 [K02881]
* rplS (TPY_1234): large subunit ribosomal protein L19 [K02884]
* rplT (TPY_3543): large subunit ribosomal protein L20 [K02887]
* rplU (TPY_0653): large subunit ribosomal protein L21 [K02888]
* rplV (TPY_0328): large subunit ribosomal protein L22 [K02890]
* rplW (TPY_0325): large subunit ribosomal protein L23 [K02892]
* rplX (TPY_0334): large subunit ribosomal protein L24 [K02895]
* rpmC (TPY_0331): large subunit ribosomal protein L29 [K02904]
* rplC (TPY_0323): large subunit ribosomal protein L3 [K02906]
* TPY_0341: large subunit ribosomal protein L30 [K02907]
* rpmE (TPY_0795): large subunit ribosomal protein L31 [K02909]
* TPY_3829: large subunit ribosomal protein L34 [K02914]
* rpmI (TPY_3544): large subunit ribosomal protein L35 [K02916]
* rplD (TPY_0324): large subunit ribosomal protein L4 [K02926]
* rplE (TPY_0335): large subunit ribosomal protein L5 [K02931]
* rplF (TPY_0338): large subunit ribosomal protein L6 [K02933]
* rplL (TPY_0314): large subunit ribosomal protein L7/L12 [K02935]
* rplI (TPY_3811): large subunit ribosomal protein L9 [K02939]
* rpsJ (TPY_0322): small subunit ribosomal protein S10 [K02946]
* rpsK (TPY_0348): small subunit ribosomal protein S11 [K02948]
* rpsL (TPY_0318): small subunit ribosomal protein S12 [K02950]
* rpsM (TPY_0347): small subunit ribosomal protein S13 [K02952]
* rpsO (TPY_1695): small subunit ribosomal protein S15 [K02956]
* rpsP (TPY_1231): small subunit ribosomal protein S16 [K02959]
* rpsQ (TPY_0332): small subunit ribosomal protein S17 [K02961]
* rpsR (TPY_3812): small subunit ribosomal protein S18 [K02963]
* rpsS (TPY_0327): small subunit ribosomal protein S19 [K02965]
* rpsB (TPY_1718): small subunit ribosomal protein S2 [K02967]
* TPY_0687: small subunit ribosomal protein S20 [K02968]
* rpsU (TPY_0706): small subunit ribosomal protein S21 [K02970]
* rpsC (TPY_0329): small subunit ribosomal protein S3 [K02982]
* rpsD (TPY_0349): small subunit ribosomal protein S4 [K02986]
* rpsE (TPY_0340): small subunit ribosomal protein S5 [K02988]
* rpsF (TPY_3814): small subunit ribosomal protein S6 [K02990]
* rpsG (TPY_0319): small subunit ribosomal protein S7 [K02992]
* rpsH (TPY_0337): small subunit ribosomal protein S8 [K02994]
* rpsI (TPY_0369): small subunit ribosomal protein S9 [K02996]
* TPY_0317: large subunit ribosomal protein L7A [K07590]
